Coenzyme metabolism > iron-sulfur cluster assembly machinery > mitochondrial ISC system > assembly phase > assembly factor (ISD11)
Calamus simplicifolius, MapMan bin assignment (PLAZA 5.0)

Identifier: 7.11.2.1.4
Parent bin: Coenzyme metabolism > iron-sulfur cluster assembly machinery > mitochondrial ISC system > assembly phase

Genes assigned to this bin (3):
- CALSI_Maker00048907
- CALSI_Maker00041163
- CALSI_Maker00002648
